Pathway: Pyruvate metabolism - Pistricoccus aurantiacus
KEGG pathway paur00620
Organism: Pistricoccus aurantiacus (Prokaryotes > Bacteria > other Gammaproteobacteria > Pistricoccus)
Projected from a reference pathway through KEGG orthologs, so not all of it need apply to this organism.
Class: Metabolism > Carbohydrate metabolism

[Pyruvate oxidation, pyruvate => acetyl-CoA (module M00307, complete in this genome)]
1. Pyruvate + Thiamin diphosphate => 2-(alpha-Hydroxyethyl)thiamine diphosphate. Pyruvate + Thiamin diphosphate <=> 2-(alpha-Hydroxyethyl)thiamine diphosphate + CO2 (R00014, EC 1.2.4.1). Catalysed by pyruvate dehydrogenase E1 component: aceE (FGL86_08030).
2. 2-(alpha-Hydroxyethyl)thiamine diphosphate + Enzyme N6-(lipoyl)lysine <=> [Dihydrolipoyllysine-residue acetyltransferase] S-acetyldihydrolipoyllysine + Thiamin diphosphate (R03270, EC 1.2.4.1). Catalysed by pyruvate dehydrogenase E1 component: aceE.
3. [Dihydrolipoyllysine-residue acetyltransferase] S-acetyldihydrolipoyllysine <=> Acetyl-CoA + Enzyme N6-(dihydrolipoyl)lysine. Acetyl-CoA + Enzyme N6-(dihydrolipoyl)lysine <=> CoA + [Dihydrolipoyllysine-residue acetyltransferase] S-acetyldihydrolipoyllysine (R02569, EC 2.3.1.12). Catalysed by pyruvate dehydrogenase E2 component (dihydrolipoyllysine-residue acetyltransferase): aceF (FGL86_08035).
Alternative to steps 1-3: Pyruvate => Acetyl-CoA. Pyruvate + CoA + NAD+ <=> Acetyl-CoA + CO2 + NADH + H+ (R00209, EC 1.2.1.104). Catalysed by pyruvate dehydrogenase E1 component: aceE; dihydrolipoyl dehydrogenase: lpdA (FGL86_10155), FGL86_16830; pyruvate dehydrogenase E2 component (dihydrolipoyllysine-residue acetyltransferase): aceF.
4. Enzyme N6-(dihydrolipoyl)lysine <=> Enzyme N6-(lipoyl)lysine. Enzyme N6-(dihydrolipoyl)lysine + NAD+ <=> Enzyme N6-(lipoyl)lysine + NADH + H+ (R07618, EC 1.8.1.4). Catalysed by dihydrolipoyl dehydrogenase: lpdA, FGL86_16830.

[Phosphate acetyltransferase-acetate kinase pathway, acetyl-CoA => acetate (module M00579, complete in this genome)]
1. Acetyl-CoA <=> Acetyl phosphate. Acetyl-CoA + Orthophosphate <=> CoA + Acetyl phosphate (R00230, EC 2.3.1.8). Catalysed by phosphate acetyltransferase: pta (FGL86_00065), FGL86_08600.
2. Acetyl phosphate <=> Acetate. ATP + Acetate <=> ADP + Acetyl phosphate (R00315, EC 2.7.2.1). Catalysed by acetate kinase: FGL86_08605.

[CAM (Crassulacean acid metabolism), dark (module M00168, complete in this genome)]
1. Phosphoenolpyruvate + CO2 => Oxaloacetate. Orthophosphate + Oxaloacetate <=> H2O + Phosphoenolpyruvate + CO2 (R00345, EC 4.1.1.31). Catalysed by phosphoenolpyruvate carboxylase: FGL86_14195.
2. Oxaloacetate <=> (S)-Malate. (S)-Malate + NAD+ <=> Oxaloacetate + NADH + H+ (R00342, EC 1.1.1.37). Catalysed by malate dehydrogenase: FGL86_09070.

[Further reactions]
(S)-Malate <=> Pyruvate + CO2. (S)-Malate + NADP+ <=> Pyruvate + CO2 + NADPH + H+ (R00216, EC 1.1.1.40). Catalysed by malate dehydrogenase (oxaloacetate-decarboxylating)(NADP+): FGL86_02040.
Pyruvate <=> Phosphoenolpyruvate. ATP + Pyruvate + H2O <=> AMP + Phosphoenolpyruvate + Orthophosphate (R00199, EC 2.7.9.2). Catalysed by pyruvate, water dikinase: ppsA (FGL86_12675).
Phosphoenolpyruvate => Pyruvate. ATP + Pyruvate <=> ADP + Phosphoenolpyruvate (R00200, EC 2.7.1.40). Catalysed by pyruvate kinase: pyk (FGL86_04585).
Acetyl phosphate => Acetate. Acetyl phosphate + H2O <=> Acetate + Orthophosphate (R00317, EC 3.6.1.7). Catalysed by acylphosphatase: FGL86_13215.
Acetate <=> Acetyl-CoA. ATP + Acetate + CoA <=> ADP + Acetyl-CoA + Orthophosphate (R00229, EC 6.2.1.13). Catalysed by acetate---CoA ligase (ADP-forming): FGL86_11340.
Acetate <=> Acetyl adenylate. ATP + Acetate <=> Diphosphate + Acetyl adenylate (R00316, EC 6.2.1.1). Catalysed by acetyl-CoA synthetase: acs (FGL86_08070), FGL86_10990.
Acetyl adenylate <=> Acetyl-CoA. Acetyl adenylate + CoA <=> AMP + Acetyl-CoA (R00236, EC 6.2.1.1). Catalysed by acetyl-CoA synthetase: acs, FGL86_10990.
Acetyl-CoA => Acetoacetyl-CoA. 2 Acetyl-CoA <=> CoA + Acetoacetyl-CoA (R00238, EC 2.3.1.9). Catalysed by acetyl-CoA C-acetyltransferase: FGL86_05410, FGL86_10985.
Acetyl-CoA => (S)-Malate. (S)-Malate + CoA <=> Acetyl-CoA + H2O + Glyoxylate (R00472, EC 2.3.3.9). Catalysed by malate synthase: FGL86_04865.
(S)-Malate <=> Pyruvate. (S)-Malate + NAD+ <=> Pyruvate + CO2 + NADH + H+ (R00214, EC 1.1.1.38). Catalysed by malate dehydrogenase (oxaloacetate-decarboxylating): FGL86_06530.
Pyruvate => Acetate. Pyruvate + Ubiquinone + H2O <=> Acetate + Ubiquinol + CO2 (R03145, EC 1.2.5.1). Catalysed by pyruvate dehydrogenase (quinone): FGL86_09845, FGL86_14885.
Acetyl-CoA => Malonyl-CoA. ATP + Acetyl-CoA + HCO3- <=> ADP + Orthophosphate + Malonyl-CoA (R00742, EC 6.4.1.2). Catalysed by acetyl-CoA carboxylase, biotin carboxylase subunit: accC (FGL86_15390); acetyl-CoA carboxylase carboxyl transferase subunit alpha: accA (FGL86_06715); acetyl-CoA carboxylase carboxyl transferase subunit beta: FGL86_15565; acetyl-CoA carboxylase biotin carboxyl carrier protein: FGL86_15385.
Acetyl-CoA <=> Acetate. Acetyl-CoA + Propanoate <=> Acetate + Propanoyl-CoA (R00928, EC 2.8.3.1). Catalysed by propionate CoA-transferase: FGL86_07165.
Acetyl-CoA => alpha-Isopropylmalate. alpha-Isopropylmalate + CoA <=> Acetyl-CoA + 3-Methyl-2-oxobutanoic acid + H2O (R01213, EC 2.3.3.13). Catalysed by 2-isopropylmalate synthase: FGL86_01405, leuA (FGL86_16470).
Oxaloacetate <=> Phosphoenolpyruvate. ATP + Oxaloacetate <=> ADP + Phosphoenolpyruvate + CO2 (R00341, EC 4.1.1.49). Catalysed by phosphoenolpyruvate carboxykinase (ATP): FGL86_08990.
Phosphoenolpyruvate => Pyruvate. Nucleoside triphosphate + Pyruvate <=> NDP + Phosphoenolpyruvate (R02320, EC 2.7.1.40). Catalysed by pyruvate kinase: pyk.
Oxaloacetate => Pyruvate. Oxaloacetate + 2 Sodium cation <=> Pyruvate + CO2 + 2 Sodium cation (R12212, EC 7.2.4.2). Catalysed by oxaloacetate decarboxylase (Na+ extruding) subunit alpha: oadA (FGL86_01830); oxaloacetate decarboxylase (Na+ extruding) subunit gamma: FGL86_01835; carboxybiotin decarboxylase: FGL86_01825.
(S)-Malate <=> Fumarate. (S)-Malate <=> Fumarate + H2O (R01082, EC 4.2.1.2). Catalysed by fumarate hydratase, class I: FGL86_13180; fumarate hydratase, class II: FGL86_15245.
Fumarate => Succinate. Quinone + Succinate <=> Hydroquinone + Fumarate (R02164, EC 1.3.5.1). Catalysed by succinate dehydrogenase flavoprotein subunit: frdA (FGL86_14165); succinate dehydrogenase iron-sulfur subunit: FGL86_14170; succinate dehydrogenase subunit C: FGL86_14175; succinate dehydrogenase subunit D: FGL86_14180.
Acetaldehyde <=> Acetate. Acetaldehyde + NADP+ + H2O <=> Acetate + NADPH + H+ (R00711, EC 1.2.1.-). Catalysed by aldehyde dehydrogenase: FGL86_17345.
Ethanol <=> Acetaldehyde. Ethanol + NAD+ <=> Acetaldehyde + NADH + H+ (R00754, EC 1.1.1.1). Catalysed by S-(hydroxymethyl)glutathione dehydrogenase / alcohol dehydrogenase: FGL86_08555; alcohol dehydrogenase, propanol-preferring: FGL86_16940, adhP (FGL86_17340).
(R)-S-Lactoylglutathione => (R)-Lactate. (R)-S-Lactoylglutathione + H2O <=> Glutathione + (R)-Lactate (R01736, EC 3.1.2.6). Catalysed by hydroxyacylglutathione hydrolase: gloB (FGL86_13745).
(R)-Lactaldehyde <=> Methylglyoxal. (R)-Lactaldehyde + NAD+ <=> Methylglyoxal + NADH + H+ (R02527, EC 1.1.1.79). Catalysed by glyoxylate/hydroxypyruvate reductase: FGL86_17280.
(R)-S-Lactoylglutathione <=> Methylglyoxal. (R)-S-Lactoylglutathione <=> Glutathione + Methylglyoxal (R02530, EC 4.4.1.5). Catalysed by lactoylglutathione lyase: FGL86_01290, gloA (FGL86_03035).

[Other genes on the map]
FGL86_07160: fumarylacetoacetate hydrolase family protein [K29029; EC 5.3.2.2]

[Modules complete in this genome]
Phosphate acetyltransferase-acetate kinase pathway, acetyl-CoA => acetate (M00579)
CAM (Crassulacean acid metabolism), dark (M00168)
Pyruvate oxidation, pyruvate => acetyl-CoA (M00307)
